Butanoate metabolism - Azoarcus sp. DD4
KEGG pathway azr00650
Organism: Azoarcus sp. DD4 (Prokaryotes > Bacteria > Betaproteobacteria > Azoarcus)
The steps and any description are KEGG's general ones. This genome's genes are matched to them by orthology.
Class: Metabolism > Carbohydrate metabolism

Reactions:
  Acetyl-CoA <=> Acetoacetyl-CoA. 2 Acetyl-CoA <=> CoA + Acetoacetyl-CoA (R00238, EC 2.3.1.16, 2.3.1.9). Catalysed by acetyl-CoA C-acetyltransferase: CJ010_02575, CJ010_03005, CJ010_03190, CJ010_11565, CJ010_13770, CJ010_15715.
  (S)-3-Hydroxy-3-methylglutaryl-CoA => Acetoacetate + Acetyl-CoA. (S)-3-Hydroxy-3-methylglutaryl-CoA <=> Acetyl-CoA + Acetoacetate (R01360, EC 4.1.3.4). Catalysed by hydroxymethylglutaryl-CoA lyase: CJ010_18950.
  Succinate semialdehyde => Succinate. Succinate semialdehyde + NAD+ + H2O <=> Succinate + NADH + H+ (R00713, EC 1.2.1.16). Catalysed by succinate-semialdehyde dehydrogenase / glutarate-semialdehyde dehydrogenase: gabD (CJ010_01430), gabD (CJ010_12565), CJ010_16515, CJ010_16520, gabD (CJ010_16630).
  Succinate semialdehyde => Succinate. Succinate semialdehyde + NADP+ + H2O <=> Succinate + NADPH + H+ (R00714, EC 1.2.1.16, 1.2.1.79). Catalysed by succinate-semialdehyde dehydrogenase / glutarate-semialdehyde dehydrogenase: gabD, CJ010_16515, CJ010_16520.
  Acetoacetate <=> Acetoacetyl-CoA. Succinyl-CoA + Acetoacetate <=> Succinate + Acetoacetyl-CoA (R00410, EC 2.8.3.5). Catalysed by 3-oxoacid CoA-transferase subunit A: CJ010_03015; 3-oxoacid CoA-transferase subunit B: CJ010_03020.
  Acetoacetate => Acetoacetyl-CoA. ATP + Acetoacetate + CoA <=> AMP + Diphosphate + Acetoacetyl-CoA (R01357, EC 6.2.1.16). Catalysed by acetoacetyl-CoA synthetase: CJ010_11560, CJ010_13645.
  Succinate <=> Fumarate. Quinone + Succinate <=> Hydroquinone + Fumarate (R02164, EC 1.3.5.1). Catalysed by succinate dehydrogenase flavoprotein subunit: sdhA (CJ010_09515); succinate dehydrogenase iron-sulfur subunit: sdhB (CJ010_09520); succinate dehydrogenase cytochrome b subunit: sdhC (CJ010_09505); succinate dehydrogenase membrane anchor subunit: sdhD (CJ010_09510).
  (R)-Malate <=> Pyruvate. (R)-Malate + NAD+ <=> Pyruvate + CO2 + NADH + H+ (R00215, EC 1.1.1.83). Catalysed by tartrate dehydrogenase/decarboxylase / D-malate dehydrogenase: CJ010_24290.
  Pyruvate => (S)-2-Acetolactate. (S)-2-Acetolactate + CO2 <=> 2 Pyruvate (R00226, EC 2.2.1.6). Catalysed by acetolactate synthase I/II/III large subunit: ilvB (CJ010_06270), CJ010_15405, CJ010_16565, ilvB (CJ010_19450); acetolactate synthase I/III small subunit: CJ010_06275, CJ010_19455.
  Butanal => Butanoyl-CoA. Butanal + CoA + NAD+ <=> Butanoyl-CoA + NADH + H+ (R01172, EC 1.2.1.10, 1.2.1.87). Catalysed by acetaldehyde/propanal dehydrogenase: CJ010_12265, CJ010_12840, CJ010_15210.
  Butanoyl-CoA => Crotonoyl-CoA. Butanoyl-CoA + FAD <=> FADH2 + Crotonoyl-CoA (R01175, EC 1.3.8.1). Catalysed by butyryl-CoA dehydrogenase: CJ010_02580.
  Crotonoyl-CoA <=> (S)-3-Hydroxybutanoyl-CoA. (S)-3-Hydroxybutanoyl-CoA <=> Crotonoyl-CoA + H2O (R03026, EC 4.2.1.17). Catalysed by enoyl-CoA hydratase: CJ010_04850, CJ010_12605; 3-hydroxyacyl-CoA dehydrogenase / enoyl-CoA hydratase / 3-hydroxybutyryl-CoA epimerase: CJ010_03195.
  (S)-3-Hydroxybutanoyl-CoA <=> Acetoacetyl-CoA. (S)-3-Hydroxybutanoyl-CoA + NAD+ <=> Acetoacetyl-CoA + NADH + H+ (R01975, EC 1.1.1.35). Catalysed by 3-hydroxyacyl-CoA dehydrogenase / enoyl-CoA hydratase / 3-hydroxybutyryl-CoA epimerase: CJ010_03195; 3-hydroxyacyl-CoA dehydrogenase: CJ010_03210.
  (S)-3-Hydroxybutanoyl-CoA <=> Acetoacetyl-CoA. (S)-3-Hydroxybutanoyl-CoA + NADP+ <=> Acetoacetyl-CoA + NADPH + H+ (R01976, EC 1.1.1.157). Catalysed by 3-hydroxybutyryl-CoA dehydrogenase: paaC (CJ010_01895), CJ010_06240, CJ010_11025, CJ010_14280, paaC (CJ010_18825).
  (S)-3-Hydroxybutanoyl-CoA <=> (R)-3-Hydroxybutanoyl-CoA (R03276, EC 5.1.2.3). Catalysed by 3-hydroxyacyl-CoA dehydrogenase / enoyl-CoA hydratase / 3-hydroxybutyryl-CoA epimerase: CJ010_03195.
  (R)-3-Hydroxybutanoyl-CoA <=> Acetoacetyl-CoA. (R)-3-Hydroxybutanoyl-CoA + NADP+ <=> Acetoacetyl-CoA + NADPH + H+ (R01977, EC 1.1.1.36). Catalysed by acetoacetyl-CoA reductase: CJ010_06160, CJ010_06165.
  (R)-3-Hydroxybutanoyl-CoA <=> Crotonoyl-CoA. (R)-3-Hydroxybutanoyl-CoA <=> Crotonoyl-CoA + H2O (R03027, EC 4.2.1.55). Catalysed by 3-hydroxybutyryl-CoA dehydratase: CJ010_19670.
  (R)-3-Hydroxybutanoyl-CoA <=> Poly-beta-hydroxybutyrate. n (R)-3-Hydroxybutanoyl-CoA <=> Poly-beta-hydroxybutyrate + n CoA (R04254, EC 2.3.1.304). Catalysed by poly[(R)-3-hydroxyalkanoate] polymerase subunit PhaC: CJ010_02555, CJ010_06155, CJ010_08470.
  (R)-3-((R)-3-Hydroxybutanoyloxy)butanoate <=> (R)-3-Hydroxybutanoate. (R)-3-((R)-3-Hydroxybutanoyloxy)butanoate + H2O <=> 2 (R)-3-Hydroxybutanoate (R00048, EC 3.1.1.22). Catalysed by hydroxybutyrate-dimer hydrolase: CJ010_12290.
  Maleic acid <=> Fumarate (R01087, EC 5.2.1.1). Catalysed by maleate isomerase: CJ010_22090.
  Succinyl-CoA <=> Succinate. Succinyl-CoA + Acetate <=> Acetyl-CoA + Succinate (R10343, EC 2.8.3.18). Catalysed by succinyl-CoA:acetate CoA-transferase: CJ010_20230.
  Propane => Propan-2-ol. Propane + NADH + H+ + Oxygen <=> Propan-2-ol + NAD+ + H2O (R10702, EC 1.14.13.227). Catalysed by propane 2-monooxygenase large subunit: CJ010_07485; propane 2-monooxygenase small subunit: CJ010_07495; propane monooxygenase reductase component: CJ010_07490; propane monooxygenase coupling protein: CJ010_07500.
  Butane => 1-Butanol. Butane + NADH + H+ + Oxygen <=> 1-Butanol + NAD+ + H2O (R11448, EC 1.14.13.230). Catalysed by butane monooxygenase alpha subunit: CJ010_10855; butane monooxygenase beta subunit: CJ010_10850; butane monooxygenase gamma subunit: CJ010_10840; butane monooxygenase reductase: CJ010_10820; butane monooxygenase regulatory protein: CJ010_10845; butane monooxygenase hypothetical assembly protein: CJ010_10830.

Compounds on the reference map, across all species:
Pyruvate; Acetyl-CoA; L-Glutamate; 2-Oxoglutarate; Succinate; Succinyl-CoA; Fumarate; Methanol; Butanoyl-CoA; Acetoacetate; Acetone; Succinate semialdehyde; Butanoic acid; Acetoacetyl-CoA; 4-Aminobutanoate; (S)-3-Hydroxy-3-methylglutaryl-CoA; (R)-Malate; Diacetyl; (R)-Acetoin; Crotonoyl-CoA; 4-Hydroxybutanoic acid; (R)-3-Hydroxybutanoate; (S)-3-Hydroxybutanoyl-CoA; Maleic acid; Butanal; (S)-Acetoin; Propan-2-ol; Vinylacetyl-CoA; Glutaconyl-1-CoA; Butanoylphosphate; 2-Hydroxyglutarate; (R,R)-Butane-2,3-diol; (S,S)-Butane-2,3-diol; 2-Hydroxyglutaryl-CoA; (R)-3-Hydroxybutanoyl-CoA; (R)-3-((R)-3-Hydroxybutanoyloxy)butanoate; (S)-2-Acetolactate; 1-Butanol; Poly-beta-hydroxybutyrate; 3-Butynoate; 3-Butyn-1-al; 3-Butyn-1-ol; 4-Hydroxybutyryl-CoA; Methyl acetate; meso-2,3-Butanediol; Propane; Butane

Related pathways:
  Glycolysis / Gluconeogenesis; Citrate cycle (TCA cycle); Alanine, aspartate and glutamate metabolism; Arginine and proline metabolism; Pyruvate metabolism; Vitamin B6 metabolism
